One subsystem of Path2Models BMID000000140345, a genome-scale metabolic model of Meleagris gallopavo: 19 reactions and 17 genes.
The model assigns no subsystems; reactions are grouped by the KEGG pathway of their KEGG reaction, so a group may be only a fragment of its pathway. Arrows are two-way because the pipeline did not curate directions.

reaction | equation | compartment | EC | gene rule | PMID
D-fructose-1,6-bisphosphate D-glyceraldehyde-3-phosphate-lyase (glycerone-phosphate-forming) | D-fructofuranose 1,6-bisphosphate(4-) <-> D-glyceraldehyde 3-phosphate + glycerone phosphate | intracellular | 4.1.2.13 | ALDOB or ALDOC | -
2-deoxy-D-ribose-5-phosphate acetaldehyde-lyase (D-glyceraldehyde-3-phosphate-forming) | D-glyceraldehyde 3-phosphate + acetaldehyde <-> 2-deoxy-D-ribofuranose 5-phosphate(2-) | intracellular | 4.1.2.4 | DERA | -
R02750 | H(+) + 2-deoxy-D-ribofuranose 5-phosphate(2-) + ADP <-> ATP + Deoxyribose | intracellular | 2.7.1.15 | RBKS | -
2-deoxy-D-ribose 1-phosphate 1,5-phosphomutase | 2-deoxy-alpha-D-ribose 1-phosphate(2-) <-> 2-deoxy-D-ribofuranose 5-phosphate(2-) | intracellular | 5.4.2.7 | PGM2 | -
Sedoheptulose-7-phosphate:D-glyceraldehyde-3-phosphate glycolaldehyde transferase | sedoheptulose 7-phosphate(2-) + D-glyceraldehyde 3-phosphate <-> D-xylulose 5-phosphate(2-) + D-ribose 5-phosphate | intracellular | 2.2.1.1 | TKT | -
ATP:D-ribose-5-phosphate diphosphotransferase | H(+) + AMP + 5-phosphoribosyl diphosphate <-> ATP + D-ribose 5-phosphate | intracellular | 2.7.6.1 | PRPS2 | -
D-Ribose 1,5-phosphomutase | alpha-D-ribose 1-phosphate(2-) <-> D-ribose 5-phosphate | intracellular | 5.4.2.2, 5.4.2.7 | PGM2 | -
ATP:D-ribose 5-phosphotransferase | H(+) + ADP + D-ribose 5-phosphate <-> ATP + beta-D-ribose | intracellular | 2.7.1.15 | RBKS | -
D-ribose-5-phosphate aldose-ketose-isomerase | D-ribulose 5-phosphate(2-) <-> D-ribose 5-phosphate | intracellular | 5.3.1.20, 5.3.1.6 | RPIA | -
D-Fructose 6-phosphate:D-glyceraldehyde-3-phosphate glycolaldehyde transferase | D-xylulose 5-phosphate(2-) + D-erythrose 4-phosphate(2-) <-> D-glyceraldehyde 3-phosphate + beta-D-fructofuranose 6-phosphate(2-) | intracellular | 2.2.1.1 | TKT | -
sedoheptulose-7-phosphate:D-glyceraldehyde-3-phosphate glyceronetransferase | D-erythrose 4-phosphate(2-) + beta-D-fructofuranose 6-phosphate(2-) <-> sedoheptulose 7-phosphate(2-) + D-glyceraldehyde 3-phosphate | intracellular | 2.2.1.2 | TALDO1 | -
ATP:D-fructose-6-phosphate 1-phosphotransferase | H(+) + D-fructofuranose 1,6-bisphosphate(4-) + ADP <-> ATP + beta-D-fructofuranose 6-phosphate(2-) | intracellular | 2.7.1.11 | PFKL or PFKP or LOC100546836 or LOC100546989 | -
D-Fructose-1,6-bisphosphate 1-phosphohydrolase | H2O + D-fructofuranose 1,6-bisphosphate(4-) <-> beta-D-fructofuranose 6-phosphate(2-) + phosphate | intracellular | 3.1.3.11 | LOC100546836 or LOC100546989 or PFKL or PFKP | -
alpha-D-Glucose 6-phosphate ketol-isomerase | beta-D-fructofuranose 6-phosphate(2-) <-> alpha-D-glucose 6-phosphate(2-) | intracellular | 5.3.1.9 | GPI | -
alpha-D-Glucose 6-phosphate ketol-isomerase | alpha-D-glucose 6-phosphate(2-) <-> beta-D-glucose 6-phosphate(2-) | intracellular | 5.1.3.15, 5.3.1.9 | GPI | -
D-glucose-6-phosphate:NADP+ 1-oxidoreductase | H(+) + 6-O-phosphono-D-glucono-1,5-lactone + NADPH <-> NADP(+) + beta-D-glucose 6-phosphate(2-) | intracellular | 1.1.1.49 | H6PD | -
ADP:D-fructose-6-phosphate 1-phosphotransferase | H(+) + AMP + D-fructofuranose 1,6-bisphosphate(4-) <-> ADP + beta-D-fructofuranose 6-phosphate(2-) | intracellular | 2.7.1.146 | PFKL or LOC100546836 or LOC100546989 or PFKP | -
6-Phospho-D-glucono-1,5-lactone lactonohydrolase | H2O + 6-O-phosphono-D-glucono-1,5-lactone <-> H(+) + 6-phosphonatooxy-D-gluconate | intracellular | 3.1.1.31 | PGLS or H6PD | -
D-Glucono-1,5-lactone lactonohydrolase | H2O + D-glucono-1,5-lactone <-> H(+) + D-gluconate | intracellular | 3.1.1.17 | RGN | -

Genes: ALDOB, ALDOC, PFKL, PFKP, LOC100546836, LOC100546989, GPI, RBKS, PGM2, DERA, PRPS2, TKT, RPIA, PGLS, H6PD, RGN, TALDO1

Subsystem: Pentose phosphate pathway